RNA biosynthesis > RNA polymerase III-dependent transcription > transcription factor *(TFIIIa)
Solanum tuberosum, MapMan bin assignment (Mercator4 v7, UniTato)

Identifier: 14.4.2
Parent bin: RNA biosynthesis > RNA polymerase III-dependent transcription

Genes assigned to this bin (1):
- Soltu.DM.10G030190
